Pathway: Glycosylphosphatidylinositol (GPI)-anchor biosynthesis - Aricia agestis (brown argus)
KEGG pathway aage00563
Organism: Aricia agestis (brown argus) (Eukaryotes > Animals > Insects > Lepidoptera)
Genes are placed on KEGG's reference pathway by orthology. The organism may not use every step.
Class: Metabolism > Glycan biosynthesis and metabolism

GPI-anchor remodeling (module M00983, complete in this genome):
Step 1: C22970 => C22971. C22970 + H2O <=> C22971 + Hexadecanoic acid (R13398, EC 3.-.-.-). Catalysed by GPI inositol-deacylase: PGAP1 (121732428).
Step 2: C22971 => C22963. C22971 + H2O <=> C22963 + Ethanolamine phosphate (R13399, EC 3.1.-.-). Catalysed by ethanolamine phosphate phosphodiesterase: 121730371, PGAP5 (121730679).
Step 3: C22963 => C22964. C22963 + H2O <=> C22964 + Unsaturated fatty acid (R13394, EC 3.1.1.-). Catalysed by post-GPI attachment to proteins factor 3: PGAP3 (121731950).
Step 4: C22964 => C22965. C22964 + Stearoyl-CoA <=> C22965 + CoA (R13396, EC 2.3.1.-). Catalysed by post-GPI attachment to proteins factor 2: 121729021, PGAP2 (121739594).

GPI-anchor biosynthesis, core oligosaccharide (module M00065, partly present):
Step 1: 1-Phosphatidyl-D-myo-inositol => (GlcNAc)1 (Ino-P)1. UDP-N-acetyl-D-glucosamine + 1-Phosphatidyl-D-myo-inositol <=> UDP + G00143 (R05916, EC 2.4.1.198). Catalysed by phosphatidylinositol N-acetylglucosaminyltransferase subunit A: PIG-A (121728951); phosphatidylinositol N-acetylglucosaminyltransferase subunit H: 121725849; phosphatidylinositol N-acetylglucosaminyltransferase subunit Q: PIG-Q (121732824); phosphatidylinositol N-acetylglucosaminyltransferase subunit P: PIG-P (121731967).
Step 2: (GlcNAc)1 (Ino-P)1 => (GlcN)1 (Ino-P)1. G00143 + H2O <=> G00144 + Acetate (R05917, EC 3.5.1.89). Catalysed by N-acetylglucosaminylphosphatidylinositol deacetylase: PIG-L (121728272).
Step 3: (GlcN)1 (Ino-P)1 => (GlcN)1 (Ino(acyl)-P)1. G00144 + Palmitoyl-CoA <=> G00145 + CoA (R05918, EC 2.3.-.-). Catalysed by glucosaminylphosphatidylinositol acyltransferase: 121731771.
Step 4: (GlcN)1 (Ino(acyl)-P)1 => (GlcN)1 (Ino(acyl)-P)1 (Man)1. Dolichyl phosphate D-mannose + G00145 <=> Dolichyl phosphate + G00146 (R05919, EC 2.4.1.-). Catalysed by GPI mannosyltransferase 1 subunit M: PIG-M (121737938); GPI mannosyltransferase 1 subunit X: PIG-X (121732912).
Step 5: (GlcN)1 (Ino(acyl)-P)1 (Man)1 <=> (GlcN)1 (Ino(acyl)-P)1 (Man)2. G00146 + Dolichyl phosphate D-mannose <=> G13128 + Dolichyl phosphate (R12350, EC 2.4.1.-). Catalysed by GPI mannosyltransferase 2: PIG-V (121734128).
Step 6: (GlcN)1 (Ino(acyl)-P)1 (Man)2 <=> (GlcN)1 (Ino(acyl)-P)1 (Man)2 (EtN)1 (P)1. G13128 + Phosphatidylethanolamine <=> G00148 + 1,2-Diacyl-sn-glycerol (R12351, EC 2.7.-.-). Catalysed by GPI ethanolamine phosphate transferase 1: PIG-N (121730533).
Step 7: (GlcN)1 (Ino(acyl)-P)1 (Man)2 (EtN)1 (P)1 => (GlcN)1 (Ino(acyl)-P)1 (Man)3 (EtN)1 (P)1. Dolichyl phosphate D-mannose + G00148 <=> Dolichyl phosphate + G00149 (R05922, EC 2.4.1.-). Catalysed by GPI mannosyltransferase 3: PIG-B (121726367).
Step 8: (GlcN)1 (Ino(acyl)-P)1 (Man)3 (EtN)1 (P)1 => (GlcN)1 (Ino(acyl)-P)1 (Man)3 (EtN)2 (P)2. Phosphatidylethanolamine + G00149 <=> 1,2-Diacyl-sn-glycerol + G13044 (R08107, EC 2.7.-.-). Catalysed by GPI ethanolamine phosphate transferase 2/3 subunit F: PIG-F (121726903); GPI ethanolamine phosphate transferase 3 subunit O: PIG-O (121737040).
Step 9: (GlcN)1 (Ino(acyl)-P)1 (Man)3 (EtN)2 (P)2 => (GlcN)1 (Ino(acyl)-P)1 (Man)3 (EtN)3 (P)3. Phosphatidylethanolamine + G13044 <=> 1,2-Diacyl-sn-glycerol + G13152 (R12702, EC 2.7.-.-). Catalysed by GPI ethanolamine phosphate transferase 2/3 subunit F: PIG-F; ethanolamine phosphate transferase 2 subunit G: PIG-G (121737319).

Further reactions:
- Dolichyl phosphate D-mannose + (GlcN)1 (Ino(acyl)-P)1 (Man)3 (EtN)1 (P)1 => (GlcN)1 (Ino(acyl)-P)1 (Man)4 (EtN)1 (P)1. Dolichyl phosphate D-mannose + G00149 <=> Dolichyl phosphate + G00140 (R07129, EC 2.4.1.-). Catalysed by GPI mannosyltransferase 4: PIG-Z (121730551).
- (GlcN)1 (Ino(acyl)-P)1 (Man)4 (EtN)1 (P)1 + Phosphatidylethanolamine => (GlcN)1 (Ino(acyl)-P)1 (Man)4 (EtN)2 (P)2. Phosphatidylethanolamine + G00140 <=> 1,2-Diacyl-sn-glycerol + G00141 (R05923, EC 2.7.-.-). Catalysed by GPI ethanolamine phosphate transferase 2/3 subunit F: PIG-F; GPI ethanolamine phosphate transferase 3 subunit O: PIG-O.
- (GlcN)1 (Ino(acyl)-P)1 (Man)4 (EtN)2 (P)2 + Phosphatidylethanolamine => (GlcN)1 (Ino(acyl)-P)1 (Man)4 (EtN)3 (P)3. Phosphatidylethanolamine + G00141 <=> 1,2-Diacyl-sn-glycerol + G00151 (R05924, EC 2.7.-.-). Catalysed by GPI ethanolamine phosphate transferase 2/3 subunit F: PIG-F; ethanolamine phosphate transferase 2 subunit G: PIG-G.
- C22972 => Hexadecanoic acid + C22966. C22972 + H2O <=> C22966 + Hexadecanoic acid (R12687, EC 3.-.-.-). Catalysed by GPI inositol-deacylase: PGAP1.

Other genes on the map:
- GAA1 (121733840): glycosylphosphatidylinositol anchor attachment 1 protein [K05289]
- PIG-K (121737183): putative GPI-anchor transamidase [K05290]
- PIG-S (121728469): GPI transamidase component PIG-S isoform X1 [K05291]
- PIG-U (121730468): phosphatidylinositol glycan anchor biosynthesis class U protein [K05293]

Modules complete in this genome:
- GPI-anchor remodeling (M00983)
